Pathway: Pentose phosphate pathway - Egretta garzetta (little egret)
KEGG pathway egz00030
Organism: Egretta garzetta (little egret) (Eukaryotes > Animals > Birds > other Neoaves)
Derived from the reference map by orthology, which does not show that the pathway is active here.
Only part of this genome's gene assignments is listed here.
Class: Metabolism > Carbohydrate metabolism

## Pentose phosphate pathway (Pentose phosphate cycle) (module M00004, complete in this genome)
1) beta-D-Glucose 6-phosphate => D-Glucono-1,5-lactone 6-phosphate. beta-D-Glucose 6-phosphate + NADP+ <=> D-Glucono-1,5-lactone 6-phosphate + NADPH + H+ (R02736, EC 1.1.1.363, 1.1.1.49). Catalysed by hexose-6-phosphate dehydrogenase: H6PD (104133127).
2) D-Glucono-1,5-lactone 6-phosphate => 6-Phospho-D-gluconate. D-Glucono-1,5-lactone 6-phosphate + H2O <=> 6-Phospho-D-gluconate (R02035, EC 3.1.1.31). Catalysed by hexose-6-phosphate dehydrogenase: H6PD.
3) 6-Phospho-D-gluconate => D-Ribulose 5-phosphate. 6-Phospho-D-gluconate + NADP+ <=> D-Ribulose 5-phosphate + CO2 + NADPH + H+ (R01528, EC 1.1.1.44). Catalysed by 6-phosphogluconate dehydrogenase: PGD (104133071). Alternatively: 6-Phospho-D-gluconate + NAD+ <=> D-Ribulose 5-phosphate + CO2 + NADH + H+ (R10221, EC 1.1.1.343). Catalysed by 6-phosphogluconate dehydrogenase: PGD.
4) D-Ribulose 5-phosphate <=> D-Xylulose 5-phosphate (R01529, EC 5.1.3.1). Catalysed by ribulose-phosphate 3-epimerase: RPE (104124346).
5) From the product of step 3: D-Ribulose 5-phosphate <=> D-Ribose 5-phosphate. D-Ribose 5-phosphate <=> D-Ribulose 5-phosphate (R01056, EC 5.3.1.6). Catalysed by ribose 5-phosphate isomerase A: RPIA (104126988).
6) D-Ribose 5-phosphate + D-Xylulose 5-phosphate <=> Sedoheptulose 7-phosphate + D-Glyceraldehyde 3-phosphate. Sedoheptulose 7-phosphate + D-Glyceraldehyde 3-phosphate <=> D-Ribose 5-phosphate + D-Xylulose 5-phosphate (R01641, EC 2.2.1.1). Catalysed by transketolase: TKT (104126732).
7) Sedoheptulose 7-phosphate + D-Glyceraldehyde 3-phosphate <=> D-Erythrose 4-phosphate + D-Fructose 6-phosphate (R08575, EC 2.2.1.2). Catalysed by transaldolase: TALDO1 (104131364).
8) D-Erythrose 4-phosphate + D-Xylulose 5-phosphate <=> D-Fructose 6-phosphate + D-Glyceraldehyde 3-phosphate. D-Fructose 6-phosphate + D-Glyceraldehyde 3-phosphate <=> D-Erythrose 4-phosphate + D-Xylulose 5-phosphate (R01067, EC 2.2.1.1). Catalysed by transketolase: TKT.
9) D-Fructose 6-phosphate <=> alpha-D-Glucose 6-phosphate. alpha-D-Glucose 6-phosphate <=> D-Fructose 6-phosphate (R13199, EC 5.3.1.9). Catalysed by glucose-6-phosphate isomerase: GPI (104123662).
10) alpha-D-Glucose 6-phosphate <=> beta-D-Glucose 6-phosphate (R02739, EC 5.3.1.9). Catalysed by glucose-6-phosphate isomerase: GPI.

## Further reactions
- D-Fructose 6-phosphate => D-Fructose 1,6-bisphosphate. ATP + D-Fructose 6-phosphate <=> ADP + D-Fructose 1,6-bisphosphate (R00756, EC 2.7.1.11). Catalysed by 6-phosphofructokinase 1: PFKP (104128531), PFKL (104131274).
- D-Fructose 1,6-bisphosphate <=> D-Glyceraldehyde 3-phosphate. D-Fructose 1,6-bisphosphate <=> Glycerone phosphate + D-Glyceraldehyde 3-phosphate (R01068, EC 4.1.2.13). Catalysed by fructose-bisphosphate aldolase, class I: 104127484, ALDOC (104131940), ALDOB (104133683).
- D-Ribose 5-phosphate <=> 5-Phospho-alpha-D-ribose 1-diphosphate. ATP + D-Ribose 5-phosphate <=> AMP + 5-Phospho-alpha-D-ribose 1-diphosphate (R01049, EC 2.7.6.1). Catalysed by ribose-phosphate pyrophosphokinase: PRPS2 (104132981), PRPS1 (104135426).
- D-Fructose 1,6-bisphosphate => D-Fructose 6-phosphate. D-Fructose 1,6-bisphosphate + H2O <=> D-Fructose 6-phosphate + Orthophosphate (R00762, EC 3.1.3.11). Catalysed by fructose-1,6-bisphosphatase I: 104125929, 104126004.
- alpha-D-Glucose 6-phosphate <=> beta-D-Fructose 6-phosphate (R02740, EC 5.3.1.9). Catalysed by glucose-6-phosphate isomerase: GPI.
- D-Gluconic acid => 6-Phospho-D-gluconate. ATP + D-Gluconic acid <=> ADP + 6-Phospho-D-gluconate (R01737, EC 2.7.1.12). Catalysed by gluconokinase: IDNK (104135549).
- D-Glycerate => 2-Phospho-D-glycerate. D-Glycerate + ATP <=> 2-Phospho-D-glycerate + ADP (R08572, EC 2.7.1.165). Catalysed by glycerate 2-kinase: GLYCTK (104126742).
- D-Glucono-1,5-lactone => D-Gluconic acid. D-Glucono-1,5-lactone + H2O <=> D-Gluconic acid (R01519, EC 3.1.1.17). Catalysed by gluconolactonase: 104125075, 104125211.
- D-Ribose <=> D-Ribose 5-phosphate. ATP + D-Ribose <=> ADP + D-Ribose 5-phosphate (R01051, EC 2.7.1.15). Catalysed by ribokinase: RBKS (104135637).
- alpha-D-Ribose 1-phosphate <=> D-Ribose 5-phosphate (R01057, EC 5.4.2.2, 5.4.2.7). Catalysed by phosphoglucomutase: PGM1 (104123932); phosphoglucomutase / phosphopentomutase: PGM2 (104128482).
- Sedoheptulose => Sedoheptulose 7-phosphate. ATP + Sedoheptulose <=> ADP + Sedoheptulose 7-phosphate (R01844, EC 2.7.1.14). Catalysed by sedoheptulokinase: SHPK (104121855).
- 2-Deoxy-D-ribose 1-phosphate <=> 2-Deoxy-D-ribose 5-phosphate (R02749, EC 5.4.2.7). Catalysed by phosphoglucomutase / phosphopentomutase: PGM2.
- 2-Deoxy-D-ribose 5-phosphate <=> D-Glyceraldehyde 3-phosphate. 2-Deoxy-D-ribose 5-phosphate <=> D-Glyceraldehyde 3-phosphate + Acetaldehyde (R01066, EC 4.1.2.4). Catalysed by deoxyribose-phosphate aldolase: DERA (104135079).
- Deoxyribose <=> 2-Deoxy-D-ribose 5-phosphate. 2-Deoxy-D-ribose 5-phosphate + ADP <=> Deoxyribose + ATP (R02750, EC 2.7.1.15). Catalysed by ribokinase: RBKS.

## Modules complete in this genome
- Pentose phosphate pathway (Pentose phosphate cycle) (M00004)
- PRPP biosynthesis, ribose-5P => PRPP (M00005)
- Pentose phosphate pathway, oxidative phase, glucose-6P => ribulose-5P (M00006)
- Pentose phosphate pathway, non-oxidative phase, fructose-6P => ribose-5P (M00007)
